One subsystem of EMBL GEMs Ferrimicrobium acidiphilum DSM 19497, a genome-scale metabolic model of Ferrimicrobium acidiphilum DSM 19497: 21 reactions and 1 gene.
The model file names no subsystems; reactions are grouped by the subsystem or pathway that their identifiers have in BiGG, VMH, KEGG or MetaCyc, so a group may be only a fragment of its pathway.

1. (S)-Propane-1,2-diol transport via diffusion (extracellular to periplasm)
   (S)-Propane-1,2-diol [extracellular space] <-> (S)-Propane-1,2-diol [periplasm]

2. LalaDgluMdap (tripeptide) transport via diffusion (extracellular to periplasm)
   L-alanine-D-glutamate-meso-2,6-diaminoheptanedioate [extracellular space] <-> L-alanine-D-glutamate-meso-2,6-diaminoheptanedioate [periplasm]

3. GlcNAc-anhMurNAc transport via diffusion (extracellular to periplasm)
   N-Acetyl-D-glucosamine(anhydrous)N-Acetylmuramic acid [extracellular space] <-> N-Acetyl-D-glucosamine(anhydrous)N-Acetylmuramic acid [periplasm]

4. Arsenite transport via diffusion (extracellular to periplasm)
   Arsenite [extracellular space] <-> Arsenite [periplasm]

5. Calcium (Ca+2) transport via diffusion (extracellular to periplasm), EC 3.6.3.8
   Calcium [extracellular space] <-> Calcium [periplasm]

6. L-Cysteinylglycine transport via diffusion (extracellular to periplasm)
   Cys-Gly [extracellular space] <-> Cys-Gly [periplasm]

7. D-Alanine transport via diffusion (extracellular to periplasm)
   D-Alanine [extracellular space] <-> D-Alanine [periplasm]

8. D-arabinose transport via diffusion (extracellular to periplasm)
   D Arabinose [extracellular space] <-> D Arabinose [periplasm]
   Genes: FEAC_RS07435 [WP_052565990_1]

9. Decanoate transport via diffusion (extracellular to periplasm)
   Decanoate (n-C10:0) [extracellular space] <-> Decanoate (n-C10:0) [periplasm]

10. Iron (III) transport via diffusion (extracellular to periplasm)
   Fe3+ [extracellular space] <-> Fe3+ [periplasm]

11. H2O transport via diffusion (extracellular to periplasm)
   H2O [extracellular space] <-> H2O [periplasm]
   Genes: none (spontaneous)

12. Potassium transport via diffusion (extracellular to periplasm)
   Potassium [extracellular space] <-> Potassium [periplasm]

13. Manganese (Mn+2) transport via diffusion (extracellular to periplasm)
   Mn2+ [extracellular space] <-> Mn2+ [periplasm]

14. Ammonia transport via diffusion (extracellular to periplasm)
   Ammonium [extracellular space] <-> Ammonium [periplasm]
   Genes: none (spontaneous)

15. Octanoate transport via diffusion (extracellular to periplasm)
   Octanoate (n-C8:0) [extracellular space] <-> Octanoate (n-C8:0) [periplasm]

16. Phosphate transport via diffusion (extracellular to periplasm)
   Phosphate [extracellular space] <-> Phosphate [periplasm]

17. L-Prolinylglycine transport via diffusion (extracellular to periplasm)
   L-Prolinylglycine [extracellular space] <-> L-Prolinylglycine [periplasm]

18. Putrescine transport via diffusion (extracellular to periplasm)
   Putrescine [extracellular space] <-> Putrescine [periplasm]

19. Ribose transport via diffusion (extracellular to periplasm)
   D-Ribose [extracellular space] <-> D-Ribose [periplasm]

20. D-tartrate transport via diffusion (extracellular to periplasm)
   D-tartrate [extracellular space] <-> D-tartrate [periplasm]

21. L-xylulose transport via diffusion (extracellular to periplasm)
   L-Xylulose [extracellular space] <-> L-Xylulose [periplasm]

Subsystem: Transport, Outer Membrane Porin